Path2Models BMID000000140988: Porphyrin and chlorophyll metabolism
Organism: Postia placenta (strain ATCC 44394 / Madison 698-R)
8 reactions and 7 genes.
The model assigns no subsystems; reactions are grouped by the KEGG pathway of their KEGG reaction, so a group may be only a fragment of its pathway. Arrows are two-way because the pipeline did not curate directions.

1. protoheme IX farnesyltransferase, EC 2.5.1.-
   H2O + heme b + Farnesyl diphosphate ⇌ diphosphate(3-) + ferroheme o  (intracellular)
   Genes: POSPLDRAFT_88872

2. protoporphyrinogen-IX:oxygen oxidoreductase, EC 1.3.3.4
   3 hydrogen peroxide + Protoporphyrin ⇌ protoporphyrinogen(2-) + 3 dioxygen  (intracellular)
   Genes: POSPLDRAFT_102475

3. Coproporphyrinogen:oxygen oxidoreductase(decarboxylating), EC 1.3.3.3
   2 H(+) + dioxygen + coproporphyrinogen III(4-) ⇌ 2 CO(2) + 2 H2O + protoporphyrinogen(2-)  (intracellular)
   Genes: POSPLDRAFT_97689

4. coproporphyrinogen-III:S-adenosyl-L-methionine oxidoreductase(decarboxylating), EC 1.3.99.22
   2 CO(2) + 2 5'-deoxyadenosine + protoporphyrinogen(2-) + 2 L-methionine zwitterion ⇌ 2 S-adenosyl-L-methionine + coproporphyrinogen III(4-)  (intracellular)
   Genes: POSPLDRAFT_97689

5. protoporphyrinogen IX:menaquinone oxidoreductase, EC 1.3.5.3
   Protoporphyrin + 3 Menaquinol ⇌ protoporphyrinogen(2-) + 3 Menaquinone  (intracellular)
   Genes: POSPLDRAFT_102475

6. 5-aminolevulinate hydro-lyase (adding 5-aminolevulinate and cyclizing; porphobilinogen-forming), EC 4.2.1.24
   H(+) + 2 H2O + porphobilinogen(1-) ⇌ 2 5-aminolevulinate  (intracellular)
   Genes: POSPLDRAFT_102726 or POSPLDRAFT_98872

7. S-Adenosyl-L-methionine:uroporphyrin-III C-methyltransferase, EC 4.99.1.4
   H(+) + 2 H(+) + siroheme ⇌ Fe(2+) + sirohydrochlorin  (intracellular)
   Genes: POSPLDRAFT_25647 or POSPLDRAFT_25648

8. S-Adenosyl-L-methionine:uroporphyrin-III C-methyltransferase, EC 1.3.1.76, 2.1.1.107
   H(+) + NADH(2-) + sirohydrochlorin ⇌ NAD(+) + dihydrosirohydrochlorin  (intracellular)
   Genes: POSPLDRAFT_25647 or POSPLDRAFT_25648

Genes: POSPLDRAFT_97689, POSPLDRAFT_88872, POSPLDRAFT_102475, POSPLDRAFT_102726, POSPLDRAFT_98872, POSPLDRAFT_25647, POSPLDRAFT_25648